A KEGG organism pathway
Organism: Thunnus thynnus (Atlantic bluefin tuna) (Eukaryotes > Animals > Fishes > other Teleostei)
Derived from the reference map by orthology, which does not show that the pathway is active here.

## Interactions and regulation (reference wiring, genes placed by orthology)
* Key: -> activation, -| inhibition, => induced expression, =| repressed expression, --- binding, -+- dissociation, ..> indirect effect, -/- lost interaction, ... state change.
* lamc3 group (lamc3, lamb4, lama2, lama1, lama5, lama4, lamb1b, lamb1a, lamb2, lamb2l, lamc1, 137194230 [LAMA3_5], 137182178 [LAMB3]) -> the complex of itgb1a/137194596 [ITGB1] + itga3b/137167926 [ITGA3]
* fn1b/fn1a -> the complex of itgb1a/137194596 [ITGB1] + itga5/137182073 [ITGA5]
* fn1b/fn1a -> the complex of itgav + itgb1a/137194596 [ITGB1]
* col1a1b group (col1a1b, col1a2, col1a1a, col2a1b, col2a1a, col4a5, col4a6, col4a2, col4a1, col6a2, col9a1a, col9a3, col9a2, 137196908 [COL9A], 137197976 [COL9A]) -> the complex of itgb1a/137194596 [ITGB1] + itga1
* lamc3 group -> the complex of itgb1a/137194596 [ITGB1] + itga1
* col1a1b group -> the complex of itga2.2 + itgb1a/137194596 [ITGB1]
* lamc3 group -> the complex of itga2.2 + itgb1a/137194596 [ITGB1]
* chad -> the complex of itga2.2 + itgb1a/137194596 [ITGB1]
* reln -> the complex of itgb1a/137194596 [ITGB1] + itga3b/137167926 [ITGA3]
* thbs4b group (thbs4b, comp, thbs3a, thbs4a, thbs2a, thbs1b, 137171963 [THBS2S], 137199176 [THBS1]) -> the complex of itgb1a/137194596 [ITGB1] + itga3b/137167926 [ITGA3]
* lamc3 group -> the complex of itgb1a/137194596 [ITGB1] + itga6a/itga6b
* tncb group (tncb, tnn, tnr, 137171302 [TN]) -> the complex of itga9 + itgb1a/137194596 [ITGB1]
* 137176866 [C3] -> itgb2
* fgb/fgg -> itgb2
* fn1b/fn1a -> the complex of itga8 + itgb1a/137194596 [ITGB1]
* vtna -> the complex of itga8 + itgb1a/137194596 [ITGB1]
* tncb group -> the complex of itga8 + itgb1a/137194596 [ITGB1]
* fbn1 -> the complex of itgb1a/137194596 [ITGB1] + itga5/137182073 [ITGA5]
* thbs4b group -> the complex of itgb1a/137194596 [ITGB1] + itga5/137182073 [ITGA5]
* vtna -> the complex of itgav + itgb1a/137194596 [ITGB1]
* vtna -> the complex of itgav + itgb3a/137172014 [ITGB3]
* fn1b/fn1a -> the complex of itgav + itgb3a/137172014 [ITGB3]
* vwf -> the complex of itgav + itgb3a/137172014 [ITGB3]
* col1a1b group -> the complex of itga10 + itgb1a/137194596 [ITGB1]
* col1a1b group -> the complex of itga11a/itga11b + itgb1a/137194596 [ITGB1]
* lamc3 group -> the complex of itgb1a/137194596 [ITGB1] + itga7
* lamc3 group -> the complex of itga6a/itga6b + itgb4
* fn1b/fn1a -> itga4
* fn1b/fn1a -> the complex of itgb1a/137194596 [ITGB1] + itga4
* thbs4b group -> the complex of itgb1a/137194596 [ITGB1] + itga4
* 137176866 [C3] -> itgb2
* fgb/fgg -> itgb2
* fgb/fgg -> itgb2
* the complex of npnta + frem1a group (frem1a, frem2b, frem1b, 137195672 [FREM1_2]) + fras1 -> the complex of itga8 + itgb1a/137194596 [ITGB1]
* fn1b/fn1a -> the complex of itga2b + itgb3a/137172014 [ITGB3]
* vwf -> the complex of itga2b + itgb3a/137172014 [ITGB3]
* thbs4b group -> the complex of itga2b + itgb3a/137172014 [ITGB3]
* fgb/fgg -> the complex of itga2b + itgb3a/137172014 [ITGB3]
* thbs4b group -> the complex of itgav + itgb3a/137172014 [ITGB3]
* vtna -> the complex of itgav + itgb5
* fgb/fgg -> the complex of itgav + itgb3a/137172014 [ITGB3]
* tgfb1a -> the complex of itgav + itgb5
* fn1b/fn1a -> itgb2
* vtna -> the complex of itga2b + itgb3a/137172014 [ITGB3]
* fn1b/fn1a -> the complex of itgb6 + itgav
* tncb group -> the complex of itgb6 + itgav
* fn1b/fn1a -> the complex of itgb8 + itgav
* tgfb1a -> the complex of itgb6 + itgav
* tgfb1a -> the complex of itgb8 + itgav
* chad group (lamc3, chad, col1a1b, col1a2, col1a1a, col2a1b, col2a1a, col4a5, col4a6, col4a2, col4a1, col6a2, col9a1a, col9a3, col9a2, thbs4b, comp, thbs3a, thbs4a, thbs2a, frem1a, frem2b, frem1b, fbn1, fgb, fgg, lamb4, fn1b, fn1a, npnta, lama2, lama1, tncb, tnn, tnr, lama5, lama4, lamb1b, lamb1a, lamb2, lamb2l, lamc1, reln, tgfb1a, thbs1b, vtna, vwf, fras1, 137196908 [COL9A], 137197976 [COL9A], 137171963 [THBS2S], 137195672 [FREM1_2], 137171302 [TN], 137194230 [LAMA3_5], 137182178 [LAMB3], 137199176 [THBS1], 137176866 [C3], 137196610 [CDH1]) -> the complex of itgb1a group (itgb1a, itgb2, itgb3a, itgb4, itgb5, itgb6, itgb8, 137194596 [ITGB1], 137172014 [ITGB3]) + itga11a group (itga11a, itga11b, itga6a, itga6b, itga1, itga2.2, itga2b, itga3b, itga4, itga5, itga7, itga9, itgav, itga10, itga8, 137167926 [ITGA3], 137182073 [ITGA5])
* the complex of itgb1a group + itga11a group -> flna; tln1/tln2b/tln2a; actn4/actn1; fermt3b; the complex of parvaa/parvb + lims1/137192495 [LIMS1_2] + ilk/137186307 [ILK]; ptk2aa/137191719 [PTK2]; src/137181210 [SRC]
* tln1/tln2b/tln2a -> actb2/actb1/137170091 [ACTB_G1]
* flna -> actb2/actb1/137170091 [ACTB_G1]
* the complex of parvaa/parvb + lims1/137192495 [LIMS1_2] + ilk/137186307 [ILK] -> actb2/actb1/137170091 [ACTB_G1]; arhgef6
* arhgef6 -> rac1a group (rac1a, rac2, rac3a, rac3b, 137168445 [RAC1]); cdc42 group (cdc42, cdc42l, 137184836 [CDC42], 137198316 [CDC42])
* cdc42 group -> actb2/actb1/137170091 [ACTB_G1] (indirect effect)
* rac1a group -> actb2/actb1/137170091 [ACTB_G1] (indirect effect)
* actn4/actn1 -> actb2/actb1/137170091 [ACTB_G1]
* src/137181210 [SRC] -> pik3r1 group (pik3r1, pik3r3b, pik3r2, pik3cd, pik3cb, pik3ca, 137170326 [PIK3R1_2_3], 137187591 [PIK3R1_2_3], 137193860 [PIK3R1_2_3], zgc:158659, 137193893 [PIK3CA_B_D])
* pik3r1 group -> akt3b group (akt3b, akt2, akt3a, akt1, 137195121 [AKT]) (indirect effect)
* akt3b group -> mtor (phosphorylation)
* ptk2aa/137191719 [PTK2] -> pik3r1 group
* ilk/137186307 [ILK] -| gsk3ba (phosphorylation)
* ilk/137186307 [ILK] -> akt3b group (phosphorylation)
* gsk3ba -| ctnnb1/137197750 [CTNNB1] (phosphorylation)
* ctnnb1/137197750 [CTNNB1] -> ccnd1 group (ccnd1, ccndx, ccnd2a, ccnd3, 137182461 [CCND1], 137175813 [CCND2]) (indirect effect)
* egf group (egf, vegfc, vegfd, hgfa, hgfb, igf1, igf3, pdgfab, pdgfba, pgfb, pdgfd, pdgfc, vegfab, vegfaa, 137177267 [VEGFC_D], 137180105 [PDGFA]) -> egfra group (egfra, erbb2, flt1, kdrl, flt4, igf1ra, igf1rb, kdr, met, pdgfra, pdgfrb, 137173427 [EGFR], 137196227 [PDGFRB])

## Genes
* zgc:158659 (137174339): (RefSeq) phosphatidylinositol 4,5-bisphosphate 3-kinase catalytic subunit alpha isoform [K00922; EC 2.7.1.153]
* pik3cd (137184360): (RefSeq) phosphatidylinositol 4,5-bisphosphate 3-kinase catalytic subunit delta isoform isoform X1 [K00922; EC 2.7.1.153]
* pik3cb (137185722): (RefSeq) phosphatidylinositol 4,5-bisphosphate 3-kinase catalytic subunit beta isoform [K00922; EC 2.7.1.153]
* pik3ca (137187438): (RefSeq) phosphatidylinositol 4,5-bisphosphate 3-kinase catalytic subunit alpha isoform [K00922; EC 2.7.1.153]
* 137193893: phosphatidylinositol 4,5-bisphosphate 3-kinase catalytic subunit alpha isoform [K00922; EC 2.7.1.153]
* ctnnb1 (137191807): catenin beta 1 [K02105]
* 137197750: catenin beta 1 [K02105]
* 137170326: phosphatidylinositol 3-kinase regulatory subunit alpha-like [K02649]
* pik3r1 (137171222): (RefSeq) phosphatidylinositol 3-kinase regulatory subunit alpha isoform X1 [K02649]
* pik3r3b (137187319): (RefSeq) phosphoinositide-3-kinase, regulatory subunit 3b (gamma) isoform X1 [K02649]
* 137187591: phosphatidylinositol 3-kinase regulatory subunit beta-like [K02649]
* 137193860: phosphatidylinositol 3-kinase regulatory subunit gamma-like isoform X1 [K02649]
* pik3r2 (137193995): (RefSeq) phosphatidylinositol 3-kinase regulatory subunit beta [K02649]
* gsk3ba (137192809): glycogen synthase kinase 3 beta [K03083; EC 2.7.11.26]
* vwf (137182987): von Willebrand factor [K03900]
* fgb (137174695): fibrinogen beta chain [K03904]
* fgg (137179963): fibrinogen gamma chain [K03905]
* 137176866: complement C3-like [K03990]
* egf (137188701): (RefSeq) pro-epidermal growth factor [K04357]
* 137180105: platelet-derived growth factor subunit A-like isoform X1 [K04359]
* pdgfab (137200979): (RefSeq) platelet-derived growth factor alpha polypeptide b [K04359]
* 137173427: epidermal growth factor receptor [K04361; EC 2.7.10.1]
* egfra (137194347): epidermal growth factor receptor [K04361; EC 2.7.10.1]
* pdgfra (137188140): platelet-derived growth factor receptor alpha [K04363; EC 2.7.10.1]
* 137168445: ras-related C3 botulinum toxin substrate 1-like [K04392]
* rac1a (137171527): (RefSeq) ras-related C3 botulinum toxin substrate 1 [K04392]
* cdc42 (137182079): (RefSeq) cell division control protein 42 homolog isoform X1 [K04393]
* 137184836: cell division control protein 42 homolog isoform X1 [K04393]
* cdc42l (137191231): (RefSeq) cell division cycle 42, like [K04393]
* 137198316: cell division control protein 42 homolog [K04393]
* flna (137184009): filamin-A [K04437]
* akt3b (137180267): RAC serine/threonine-protein kinase [K04456; EC 2.7.11.1]
* akt2 (137185810): RAC serine/threonine-protein kinase [K04456; EC 2.7.11.1]
* 137195121: RAC serine/threonine-protein kinase [K04456; EC 2.7.11.1]
* akt3a (137197233): RAC serine/threonine-protein kinase [K04456; EC 2.7.11.1]
* akt1 (137199295): RAC serine/threonine-protein kinase [K04456; EC 2.7.11.1]
* 137182461: G1/S-specific cyclin-D1 [K04503]
* ccnd1 (137187786): G1/S-specific cyclin-D1 [K04503]
* thbs4b (137170804): (RefSeq) thrombospondin-4-B [K04659]
* 137171963: thrombospondin-2-like isoform X1 [K04659]
* comp (137187622): (RefSeq) cartilage oligomeric matrix protein [K04659]
* thbs3a (137190691): (RefSeq) thrombospondin-3a [K04659]
* thbs4a (137195946): (RefSeq) thrombospondin-4a [K04659]
* thbs2a (137196896): (RefSeq) thrombospondin-2 isoform X1 [K04659]
* erbb2 (137171594): receptor tyrosine-protein kinase erbB-2 [K05083; EC 2.7.10.1]
* igf1ra (137182993): insulin-like growth factor 1 receptor [K05087; EC 2.7.10.1]
* igf1rb (137186661): insulin-like growth factor 1 receptor [K05087; EC 2.7.10.1]
* pdgfrb (137189324): platelet-derived growth factor receptor beta [K05089; EC 2.7.10.1]
* 137196227: platelet-derived growth factor receptor beta [K05089; EC 2.7.10.1]
* flt1 (137173500): FMS-like tyrosine kinase 1 [K05096; EC 2.7.10.1]
* kdrl (137189604): FMS-like tyrosine kinase 1 [K05096; EC 2.7.10.1]
* flt4 (137189191): FMS-like tyrosine kinase 4 [K05097; EC 2.7.10.1]
* kdr (137188138): kinase insert domain protein receptor [K05098; EC 2.7.10.1]
* met (137183509): proto-oncogene tyrosine-protein kinase Met [K05099; EC 2.7.10.1]
* vegfab (137169753): (RefSeq) vascular endothelial growth factor Ab isoform X1 [K05448]
* vegfaa (137191991): (RefSeq) vascular endothelial growth factor A-A isoform X1 [K05448]
* 137177267: vascular endothelial growth factor C-like [K05449]
* vegfc (137179641): (RefSeq) vascular endothelial growth factor C [K05449]
* vegfd (137180202): (RefSeq) vascular endothelial growth factor D [K05449]
* pdgfd (137185983): (RefSeq) platelet-derived growth factor D isoform X1 [K05450]
* pdgfc (137189820): (RefSeq) platelet-derived growth factor C isoform X1 [K05450]
* igf1 (137175740): (RefSeq) insulin-like growth factor I [K05459]
* igf3 (137183966): (RefSeq) insulin-like growth factor 3 [K05459]
* hgfa (137175888): (RefSeq) hepatocyte growth factor a isoform X1 [K05460]
* hgfb (137182949): (RefSeq) hepatocyte growth factor [K05460]
* lamc1 (137194779): laminin, gamma 1 [K05635]
* lamb1b (137175712): laminin, beta 1 [K05636]
* lamb1a (137183742): laminin, beta 1 [K05636]
* lama2 (137169705): laminin, alpha 1/2 [K05637]
* lama1 (137173433): laminin, alpha 1/2 [K05637]
* 137196610: cadherin 1, type 1, E-cadherin [K05689]
* actb2 (137168498): actin beta/gamma 1 [K05692]
* 137170091: actin beta/gamma 1 [K05692]
* actb1 (137180031): actin beta/gamma 1 [K05692]
* actn4 (137186486): (RefSeq) alpha-actinin-4 isoform X1 [K05699]
* actn1 (137199836): (RefSeq) alpha-actinin-1 isoform X1 [K05699]
* 137181210: proto-oncogene tyrosine-protein kinase Src-like isoform X1 [K05704; EC 2.7.10.2]
* src (137185010): (RefSeq) proto-oncogene tyrosine-protein kinase Src isoform X1 [K05704; EC 2.7.10.2]
* fn1b (137180393): (RefSeq) fibronectin 1b isoform X1 [K05717]
* fn1a (137192442): (RefSeq) fibronectin 1a [K05717]
* itgb1a (137172853): (RefSeq) integrin beta-1a isoform X1 [K05719]
* 137194596: integrin beta-1-like isoform X1 [K05719]
* 137191719: focal adhesion kinase 1 [K05725; EC 2.7.10.2]
* ptk2aa (137198848): focal adhesion kinase 1 [K05725; EC 2.7.10.2]
* arhgef6 (137189633): (RefSeq) rho guanine nucleotide exchange factor 6 isoform X1 [K05729]
* col1a1b (137171575): collagen type I alpha [K06236]
* col1a2 (137197797): collagen type I alpha [K06236]
* col1a1a (137201095): collagen type I alpha [K06236]
* col4a5 (137174077): collagen type IV alpha [K06237]
* col4a6 (137175220): collagen type IV alpha [K06237]
* col4a2 (137192823): collagen type IV alpha [K06237]
* col4a1 (137192824): collagen type IV alpha [K06237]
* col6a2 (137193754): collagen type VI alpha [K06238]
* lama5 (137185093): laminin, alpha 3/5 [K06240]
* 137194230: laminin, alpha 3/5 [K06240]
* lama4 (137169805): laminin, alpha 4 [K06241]
* lamb2 (137184058): laminin, beta 2 [K06243]
* lamb2l (137184062): laminin, beta 2 [K06243]
* 137182178: laminin, beta 3 [K06244]
* lamb4 (137183743): laminin, beta 4 [K06245]
* lamc3 (137170728): laminin, gamma 3 [K06247]
* chad (137171880): chondroadherin [K06248]
* reln (137183235): reelin [K06249; EC 3.4.21.-]
* vtna (137186033): vitronectin [K06251]
* 137171302: tenascin [K06252]
* tncb (137191381): tenascin [K06252]
* tnn (137194181): tenascin [K06252]
* tnr (137194183): tenascin [K06252]
* tln1 (137170869): talin [K06271]
* tln2b (137183050): talin [K06271]
* tln2a (137185000): talin [K06271]
* 137186307: integrin-linked kinase [K06272; EC 2.7.11.1]
* ilk (137195638): integrin-linked kinase [K06272; EC 2.7.11.1]
* parvaa (137182583): parvin [K06275]
* parvb (137183332): parvin [K06275]
* itgb2 (137193254): (RefSeq) integrin beta-2 [K06464]
* itga2b (137201451): integrin alpha 2B [K06476]
* itga1 (137170337): integrin alpha 1 [K06480]
* itga2.2 (137200197): integrin alpha 2 [K06481]
* 137167926: integrin alpha 3 [K06482]
* itga3b (137171638): integrin alpha 3 [K06482]
* itga4 (137193207): integrin alpha 4 [K06483]
* 137182073: integrin alpha 5 [K06484]
* itga5 (137184944): integrin alpha 5 [K06484]
* itga6a (137192684): integrin alpha 6 [K06485]
* itga6b (137194029): integrin alpha 6 [K06485]
* itgav (137193262): (RefSeq) integrin alpha-V [K06487]
* itgb3a (137168384): (RefSeq) integrin beta-3a [K06493]
* 137172014: integrin beta-3-like [K06493]
* itgb4 (137171649): integrin beta 4 [K06525]
* itga7 (137181302): integrin alpha 7 [K06583]
* itga8 (137191509): integrin alpha 8 [K06584]
* itga9 (137196878): integrin alpha 9 [K06585]
* itga10 (137191376): integrin alpha 10 [K06586]
* itga11a (137176853): integrin alpha 11 [K06587]
* itga11b (137183563): integrin alpha 11 [K06587]
* itgb5 (137193054): (RefSeq) integrin beta-5 [K06588]
* itgb6 (137180447): integrin beta 6 [K06589]
* itgb8 (137197769): integrin beta 8 [K06591]
* npnta (137179835): nephronectin [K06824]
* fbn1 (137179748): fibrillin 1 [K06825]
* mtor (137184129): (RefSeq) serine\/threonine-protein kinase mTOR isoform X1 [K07203; EC 2.7.11.1]
* rac2 (137180147): Ras-related C3 botulinum toxin substrate 2 [K07860]
* rac3a (137167967): Ras-related C3 botulinum toxin substrate 3 [K07861]
* rac3b (137172058): Ras-related C3 botulinum toxin substrate 3 [K07861]
* col9a1a (137180206): collagen type IX alpha [K08131]
* col9a3 (137184756): collagen type IX alpha [K08131]
* 137196908: collagen type IX alpha [K08131]
* col9a2 (137197866): collagen type IX alpha [K08131]
* 137197976: collagen type IX alpha [K08131]
* ccndx (137168356): G1/S-specific cyclin-D2 [K10151]
* 137175813: G1/S-specific cyclin-D2 [K10151]
* ccnd2a (137182694): G1/S-specific cyclin-D2 [K10151]
* ccnd3 (137181550): G1/S-specific cyclin-D3 [K10152]
* tgfb1a (137186440): (RefSeq) transforming growth factor, beta 1a [K13375]
* thbs1b (137168981): (RefSeq) thrombospondin-1 [K16857]
* 137199176: thrombospondin-1-like [K16857]
* pgfb (137199848): (RefSeq) placenta growth factor [K16859]
* fermt3b (137189549): kindlin 3 [K17084]
* pdgfba (137180119): (RefSeq) platelet-derived growth factor beta polypeptide a [K17386]
* col2a1b (137181296): collagen type II alpha [K19719]
* col2a1a (137184784): collagen type II alpha [K19719]
* lims1 (137180850): LIM and senescent cell antigen-like-containing domain protein 1/2 [K23354]
* 137192495: LIM and senescent cell antigen-like-containing domain protein 1/2 [K23354]
* fras1 (137169343): extracelluar matrix protein FRAS1 [K23379]
* frem1a (137174431): FRAS1-related extracelluar matrix protein 1/2 [K23380]
* frem2b (137186336): FRAS1-related extracelluar matrix protein 1/2 [K23380]
* frem1b (137187281): FRAS1-related extracelluar matrix protein 1/2 [K23380]
* 137195672: FRAS1-related extracelluar matrix protein 1/2 [K23380]

Name of this pathway: Integrin signaling - Thunnus thynnus (Atlantic bluefin tuna)
KEGG pathway tty04518
